A KEGG organism pathway
Organism: Tessaracoccus flavescens (Prokaryotes > Bacteria > Actinomycetota > Tessaracoccus)
Derived from the reference map by orthology, which does not show that the pathway is active here.

[Reaction sequence 1]
Step 1: L-Glutamate => L-Glutamyl 5-phosphate. ATP + L-Glutamate <=> ADP + L-Glutamyl 5-phosphate (R00239, EC 2.7.2.11). Catalysed by glutamate 5-kinase: BW733_01245.
Step 2: L-Glutamyl 5-phosphate => L-Glutamate 5-semialdehyde. L-Glutamate 5-semialdehyde + Orthophosphate + NADP+ <=> L-Glutamyl 5-phosphate + NADPH + H+ (R03313, EC 1.2.1.41). Catalysed by glutamate-5-semialdehyde dehydrogenase: BW733_01235.
Step 3: L-Glutamate 5-semialdehyde <=> (S)-1-Pyrroline-5-carboxylate. L-Glutamate 5-semialdehyde <=> (S)-1-Pyrroline-5-carboxylate + H2O (R03314). Non-enzymatic.
Step 4: (S)-1-Pyrroline-5-carboxylate <=> L-Proline. L-Proline + NADP+ <=> (S)-1-Pyrroline-5-carboxylate + NADPH + H+ (R01251, EC 1.5.1.2). Catalysed by pyrroline-5-carboxylate reductase: BW733_04610.

[Reaction sequence 2]
Step 1: L-Proline => (S)-1-Pyrroline-5-carboxylate. L-Proline + Quinone <=> (S)-1-Pyrroline-5-carboxylate + Hydroquinone (R01253, EC 1.5.5.2). Catalysed by proline dehydrogenase: BW733_04625; RHH-type transcriptional regulator, proline utilization regulon repressor / proline dehydrogenase / delta 1-pyrroline-5-carboxylate dehydrogenase: BW733_01385.
Step 2: (S)-1-Pyrroline-5-carboxylate <=> L-Glutamate 5-semialdehyde. L-Glutamate 5-semialdehyde <=> (S)-1-Pyrroline-5-carboxylate + H2O (R03314). Non-enzymatic.
Step 3: L-Glutamate 5-semialdehyde => L-Glutamate. L-Glutamate 5-semialdehyde + NADP+ + H2O <=> L-Glutamate + NADPH + H+ (R13148, EC 1.2.1.88). Catalysed by RHH-type transcriptional regulator, proline utilization regulon repressor / proline dehydrogenase / delta 1-pyrroline-5-carboxylate dehydrogenase: BW733_01385.

[Further reactions]
- N-Acetylputrescine => N4-Acetylaminobutanal. N-Acetylputrescine + H2O + Oxygen <=> N4-Acetylaminobutanal + Ammonia + Hydrogen peroxide (R04025, EC 1.4.3.4). Catalysed by monoamine oxidase: BW733_04825.
- (S)-1-Pyrroline-5-carboxylate <=> L-Proline. L-Proline + NAD+ <=> (S)-1-Pyrroline-5-carboxylate + NADH + H+ (R01248, EC 1.5.1.2). Catalysed by pyrroline-5-carboxylate reductase: BW733_04610.
- L-Glutamate 5-semialdehyde => L-Glutamate. L-Glutamate 5-semialdehyde + NAD+ + H2O <=> L-Glutamate + NADH + H+ (R00245, EC 1.2.1.88). Catalysed by RHH-type transcriptional regulator, proline utilization regulon repressor / proline dehydrogenase / delta 1-pyrroline-5-carboxylate dehydrogenase: BW733_01385.
- (S)-1-Pyrroline-5-carboxylate => L-Glutamate. (S)-1-Pyrroline-5-carboxylate + NAD+ + 2 H2O <=> L-Glutamate + NADH + H+ (R00707, EC 1.2.1.88). Catalysed by RHH-type transcriptional regulator, proline utilization regulon repressor / proline dehydrogenase / delta 1-pyrroline-5-carboxylate dehydrogenase: BW733_01385.
- L-1-Pyrroline-3-hydroxy-5-carboxylate => Hydroxyproline. Hydroxyproline + NAD+ <=> L-1-Pyrroline-3-hydroxy-5-carboxylate + NADH + H+ (R03291, EC 1.5.1.2). Catalysed by pyrroline-5-carboxylate reductase: BW733_04610.
- L-1-Pyrroline-3-hydroxy-5-carboxylate => Hydroxyproline. Hydroxyproline + NADP+ <=> L-1-Pyrroline-3-hydroxy-5-carboxylate + NADPH + H+ (R03293, EC 1.5.1.2). Catalysed by pyrroline-5-carboxylate reductase: BW733_04610.
- L-4-Hydroxyglutamate semialdehyde => L-erythro-4-Hydroxyglutamate. L-erythro-4-Hydroxyglutamate + NADH + H+ <=> L-4-Hydroxyglutamate semialdehyde + NAD+ + H2O (R05051, EC 1.2.1.88). Catalysed by RHH-type transcriptional regulator, proline utilization regulon repressor / proline dehydrogenase / delta 1-pyrroline-5-carboxylate dehydrogenase: BW733_01385.
- L-1-Pyrroline-3-hydroxy-5-carboxylate => L-erythro-4-Hydroxyglutamate. L-1-Pyrroline-3-hydroxy-5-carboxylate + NAD+ + 2 H2O <=> L-erythro-4-Hydroxyglutamate + NADH + H+ (R04444, EC 1.2.1.88). Catalysed by RHH-type transcriptional regulator, proline utilization regulon repressor / proline dehydrogenase / delta 1-pyrroline-5-carboxylate dehydrogenase: BW733_01385.
- L-1-Pyrroline-3-hydroxy-5-carboxylate => L-erythro-4-Hydroxyglutamate. L-1-Pyrroline-3-hydroxy-5-carboxylate + NADP+ + 2 H2O <=> L-erythro-4-Hydroxyglutamate + NADPH + H+ (R04445, EC 1.2.1.88). Catalysed by RHH-type transcriptional regulator, proline utilization regulon repressor / proline dehydrogenase / delta 1-pyrroline-5-carboxylate dehydrogenase: BW733_01385.

Name of this pathway: Arginine and proline metabolism - Tessaracoccus flavescens
KEGG pathway tfa00330
Class: Metabolism > Amino acid metabolism

[Modules complete in this genome]
- Proline biosynthesis, glutamate => proline (M00015)
- Proline degradation, proline => glutamate (M00970)
